Methionine Metabolism in Rhodococcus zopfii NBRC 100606 JCM 9919
Subsystem of EMBL GEMs Rhodococcus zopfii NBRC 100606 JCM 9919, a genome-scale metabolic model of Rhodococcus zopfii NBRC 100606 JCM 9919. It holds 20 reactions and 14 genes.
The model file names no subsystems; reactions are grouped by the subsystem or pathway that their identifiers have in BiGG, VMH, KEGG or MetaCyc, so a group may be only a fragment of its pathway.

1. Homoserine O trans acetylase (HSERTA), EC 2.3.1.31
   Acetyl-CoA + L-Homoserine <=> Coenzyme A + O Acetyl L homoserine  (cytosol)
   Genes: WP_072814334.1

2. O acetylhomoserine  thiol  lyase (AHSERL2), EC 2.5.1.49
   Hydrogen sulfide + O Acetyl L homoserine => Acetate + H+ + L-Homocysteine  (cytosol)
   Genes: WP_072808665.1

3. Adenosylhomocysteinase (AHCi), EC 3.3.1.1
   S-Adenosyl-L-homocysteine + H2O <=> Adenosine + L-Homocysteine  (cytosol)
   Genes: WP_072811597.1

4. Cystathionine beta synthase (CYSTS), EC 4.2.1.22
   L-Homocysteine + L-Serine => L-Cystathionine + H2O  (cytosol)
   Genes: WP_072812252.1

5. Cystathionine g lyase (CYSTGL), EC 4.4.1.1
   L-Cystathionine + H2O => 2-Oxobutanoate + L-Cysteine + Ammonium  (cytosol)
   Genes: WP_072808665.1

6. Metb1 (METB1), EC 2.5.1.48
   L-Cysteine + O Acetyl L homoserine => Acetate + L-Cystathionine + H+  (cytosol)
   Genes: WP_072808665.1

7. Cystathionine b-lyase (CYSTL), EC 4.4.1.8
   L-Cystathionine + H2O => L-Homocysteine + Ammonium + Pyruvate  (cytosol)
   Genes: WP_072815050.1

8. Homocysteine S-methyltransferase (HCYSMT), EC 2.1.1.10
   S-Adenosyl-L-methionine + L-Homocysteine => S-Adenosyl-L-homocysteine + H+ + L-Methionine  (cytosol)
   Genes: WP_072811165.1

9. Cytosine 5 methyltransferase (CYTOM), EC 2.1.1.37
   S-Adenosyl-L-methionine + Cytosine <=> S-Adenosyl-L-homocysteine + H+ + 5-Methylcytosine  (cytosol)

10. Methionine adenosyltransferase (METAT), EC 2.5.1.6
   ATP + H2O + L-Methionine => S-Adenosyl-L-methionine + Phosphate + Diphosphate  (cytosol)
   Genes: WP_072808602.1

11. Methionine g lyase (METGL), EC 4.4.1.11
   H2O + L-Methionine => 2-Oxobutanoate + Ammonium + Methanethiol  (cytosol)
   Genes: WP_072808665.1

12. Methionine oxidation (spontaneous) (METOX1s)
   Hydrogen peroxide + L-Methionine => H2O + L-Methionine Sulfoxide  (cytosol)
   Genes: none (spontaneous)

13. L-methionine-S-oxide reductase (METSOXR1), EC 1.8.4.14
   L-Methionine Sulfoxide + Reduced thioredoxin => H2O + L-Methionine + Oxidized thioredoxin  (cytosol)
   Genes: (WP_072808896.1 and WP_072809109.1) or (WP_072809109.1 and WP_072812421.1)

14. Methionine oxidation 2 (spontaneous) (METOX2s)
   Hydrogen peroxide + L-Methionine => H2O + L-methionine-R-sulfoxide  (cytosol)
   Genes: none (spontaneous)

15. L-methionine-R-sulfoxide reductase (METSOXR2), EC 1.8.4.14
   L-methionine-R-sulfoxide + Reduced thioredoxin => H2O + L-Methionine + Oxidized thioredoxin  (cytosol)
   Genes: WP_072814748.1

16. Methionine synthase (METS), EC 2.1.1.13
   5-Methyltetrahydrofolate + L-Homocysteine => H+ + L-Methionine + 5,6,7,8-Tetrahydrofolate  (cytosol)
   Genes: WP_072808296.1

17. O-succinylhomoserine lyase (L-cysteine) (SHSL1), EC 2.5.1.48
   L-Cysteine + O-Succinyl-L-homoserine => L-Cystathionine + H+ + Succinate  (cytosol)
   Genes: WP_072808665.1 or (WP_072812254.1 and WP_072813978.1)

18. Homoserine O-succinyltransferase (HSST), EC 2.3.1.46
   L-Homoserine + Succinyl-CoA => Coenzyme A + O-Succinyl-L-homoserine  (cytosol)

19. O-succinylhomoserine lyase (H2S) (SHSL2r), EC 2.5.1.48
   Hydrogen sulfide + O-Succinyl-L-homoserine => H+ + L-Homocysteine + Succinate  (cytosol)
   Genes: WP_072808665.1

20. O succinylhomoserine lyase  elimination   reversible (SHSL4r), EC 4.2.99.9
   H2O + O-Succinyl-L-homoserine => 2-Oxobutanoate + H+ + Ammonium + Succinate  (cytosol)
   Genes: WP_072808665.1 or (WP_072812254.1 and WP_072813978.1)

Genes: WP_072811597.1, WP_072808665.1, WP_072815050.1, WP_072812252.1, WP_072811165.1, WP_072814334.1, WP_072808602.1, WP_072808296.1, WP_072808896.1, WP_072809109.1, WP_072812421.1, WP_072814748.1, WP_072812254.1, WP_072813978.1